A KEGG organism pathway
Organism: Streptococcus suis D12 (serotype 9) (Prokaryotes > Bacteria > Bacilli > Streptococcus)
Projected from a reference pathway through KEGG orthologs, so not all of it need apply to this organism.

## Reaction sequence 1
(1) UDP => dUDP. dUDP + Thioredoxin disulfide + H2O <=> Thioredoxin + UDP (R02018, EC 1.17.4.1). Catalysed by ribonucleoside-diphosphate reductase alpha chain: SSUD12_0728; ribonucleoside-diphosphate reductase beta chain: nrdF (SSUD12_0727).
(2) dUDP <=> dUTP. ATP + dUDP <=> ADP + dUTP (R02331, EC 2.7.4.6). Catalysed by nucleoside-diphosphate kinase: ndk (SSUD12_0949).
(3) dUTP => dUMP. dUTP + H2O <=> dUMP + Diphosphate (R02100, EC 3.6.1.23). Catalysed by dUTP diphosphatase: SSUD12_2004.
(4) dUMP => dTMP. dUMP + 5,10-Methylenetetrahydrofolate <=> Dihydrofolate + dTMP (R02101, EC 2.1.1.45). Catalysed by thymidylate synthase: thyA (SSUD12_0954).
(5) dTMP => dTDP. ATP + dTMP <=> ADP + dTDP (R02094, EC 2.7.4.9). Catalysed by dTMP kinase: SSUD12_1140.
(6) dTDP <=> dTTP. ATP + dTDP <=> ADP + dTTP (R02093, EC 2.7.4.6). Catalysed by nucleoside-diphosphate kinase: ndk.

## Reaction sequence 2
(1) UMP <=> UDP. ATP + UMP <=> ADP + UDP (R00158, EC 2.7.4.22). Catalysed by uridylate kinase: pyrH (SSUD12_0626).
(2) UDP <=> UTP. ATP + UDP <=> ADP + UTP (R00156, EC 2.7.4.6). Catalysed by nucleoside-diphosphate kinase: ndk.
(3) UTP => CTP. ATP + UTP + Ammonia <=> ADP + Orthophosphate + CTP (R00571, EC 6.3.4.2). Catalysed by CTP synthase: pyrG (SSUD12_0325). Alternatively: ATP + UTP + L-Glutamine + H2O <=> ADP + Orthophosphate + CTP + L-Glutamate (R00573, EC 6.3.4.2). Catalysed by CTP synthase: pyrG.
(4) CTP <=> CDP. ATP + CDP <=> ADP + CTP (R00570, EC 2.7.4.6). Catalysed by nucleoside-diphosphate kinase: ndk.

## Reaction sequence 3
(1) ADP => dADP. dADP + Thioredoxin disulfide + H2O <=> Thioredoxin + ADP (R02017, EC 1.17.4.1). Catalysed by ribonucleoside-diphosphate reductase alpha chain: SSUD12_0728; ribonucleoside-diphosphate reductase beta chain: nrdF.
(2) dADP => dATP. ATP + dADP <=> ADP + dATP (R01137, EC 2.7.4.6). Catalysed by nucleoside-diphosphate kinase: ndk.
(3) New starting compound: GDP => dGDP. dGDP + Thioredoxin disulfide + H2O <=> GDP + Thioredoxin (R02019, EC 1.17.4.1). Catalysed by ribonucleoside-diphosphate reductase alpha chain: SSUD12_0728; ribonucleoside-diphosphate reductase beta chain: nrdF.
(4) dGDP => dGTP. ATP + dGDP <=> ADP + dGTP (R01857, EC 2.7.4.6). Catalysed by nucleoside-diphosphate kinase: ndk.
(5) New starting compound: CDP => dCDP. dCDP + Thioredoxin disulfide + H2O <=> Thioredoxin + CDP (R02024, EC 1.17.4.1). Catalysed by ribonucleoside-diphosphate reductase alpha chain: SSUD12_0728; ribonucleoside-diphosphate reductase beta chain: nrdF.
(6) dCDP <=> dCTP. ATP + dCDP <=> ADP + dCTP (R02326, EC 2.7.4.6). Catalysed by nucleoside-diphosphate kinase: ndk.
(7) New starting compound: UDP => dUDP. Reaction R02018 (SSUD12_0728, nrdF), as in step 1 of reaction sequence 1.
(8) dUDP <=> dUTP. Reaction R02331 (ndk), as in step 2 of reaction sequence 1.

## Reaction sequence 4
(1) L-Glutamine => Carbamoyl phosphate. 2 ATP + L-Glutamine + HCO3- + H2O <=> 2 ADP + Orthophosphate + L-Glutamate + Carbamoyl phosphate (R00575, EC 6.3.5.5). Catalysed by carbamoyl-phosphate synthase large subunit: carB (SSUD12_1009); carbamoyl-phosphate synthase small subunit: carA (SSUD12_1010).
(2) Carbamoyl phosphate => N-Carbamoyl-L-aspartate. Carbamoyl phosphate + L-Aspartate <=> Orthophosphate + N-Carbamoyl-L-aspartate (R01397, EC 2.1.3.2). Catalysed by aspartate carbamoyltransferase catalytic subunit: pyrB (SSUD12_1011).
(3) N-Carbamoyl-L-aspartate <=> (S)-Dihydroorotate. (S)-Dihydroorotate + H2O <=> N-Carbamoyl-L-aspartate (R01993, EC 3.5.2.3). Catalysed by dihydroorotase: pyrC (SSUD12_0882).
(4) (S)-Dihydroorotate <=> Orotate. (S)-Dihydroorotate + Fumarate <=> Orotate + Succinate (R01867, EC 1.3.98.1). Catalysed by dihydroorotate dehydrogenase (fumarate): SSUD12_0231. Alternatively: (S)-Dihydroorotate + NAD+ <=> Orotate + H+ + NADH (R01869, EC 1.3.1.14). Catalysed by dihydroorotate dehydrogenase electron transfer subunit: pyrK (SSUD12_0875); dihydroorotate dehydrogenase (NAD+) catalytic subunit: SSUD12_0876.
(5) Orotate + 5-Phospho-alpha-D-ribose 1-diphosphate <=> Orotidine 5'-phosphate. Orotidine 5'-phosphate + Diphosphate <=> Orotate + 5-Phospho-alpha-D-ribose 1-diphosphate (R01870, EC 2.4.2.10). Catalysed by orotate phosphoribosyltransferase: pyrE (SSUD12_0879).
(6) Orotidine 5'-phosphate => UMP. Orotidine 5'-phosphate <=> UMP + CO2 (R00965, EC 4.1.1.23). Catalysed by orotidine-5'-phosphate decarboxylase: SSUD12_0877.

## Further reactions
- 3-Oxopropanoate => 3-Hydroxypropanoate. 3-Hydroxypropanoate + NADP+ <=> 3-Oxopropanoate + NADPH + H+ (R09289, EC 1.1.1.-). Catalysed by 3-hydroxy acid dehydrogenase / malonic semialdehyde reductase: SSUD12_0936.
- Uracil => UMP. UMP + Diphosphate <=> Uracil + 5-Phospho-alpha-D-ribose 1-diphosphate (R00966, EC 2.4.2.9). Catalysed by uracil phosphoribosyltransferase: upp (SSUD12_1507); pyrimidine operon attenuation protein / uracil phosphoribosyltransferase: SSUD12_1012.
- UMP => Uridine. UMP + H2O <=> Uridine + Orthophosphate (R00963, EC 3.1.3.5, 3.1.3.-). Catalysed by 2',3'-cyclic-nucleotide 2'-phosphodiesterase / 3'-nucleotidase / 5'-nucleotidase: sntC (SSUD12_0883); 5'-nucleotidase / UDP-sugar diphosphatase: SSUD12_2082; pyrimidine 5'-nucleotidase: SSUD12_1080.
- Uridine => UMP. ATP + Uridine <=> ADP + UMP (R00964, EC 2.7.1.48). Catalysed by uridine kinase: SSUD12_1589.
- Uridine => UMP. UTP + Uridine <=> UDP + UMP (R00967). Catalysed by uridine kinase: SSUD12_1589.
- Uridine => UMP. GTP + Uridine <=> GDP + UMP (R00968, EC 2.7.1.48). Catalysed by uridine kinase: SSUD12_1589.
- Uridine => UMP. ITP + Uridine <=> IDP + UMP (R00970). Catalysed by uridine kinase: SSUD12_1589.
- Uridine <=> Uracil. Uridine + Orthophosphate <=> Uracil + alpha-D-Ribose 1-phosphate (R01876, EC 2.4.2.2). Catalysed by pyrimidine-nucleoside phosphorylase: SSUD12_0828.
- Uridine => UMP. dGTP + Uridine <=> dGDP + UMP (R01880). Catalysed by uridine kinase: SSUD12_1589.
- Uridine => UMP. dTTP + Uridine <=> dTDP + UMP (R02097). Catalysed by uridine kinase: SSUD12_1589.
- Uridine => UMP. dCTP + Uridine <=> dCDP + UMP (R02327). Catalysed by uridine kinase: SSUD12_1589.
- Uridine => UMP. dUTP + Uridine <=> dUDP + UMP (R02332). Catalysed by uridine kinase: SSUD12_1589.
- dUMP => dUDP. ATP + dUMP <=> ADP + dUDP (R02098, EC 2.7.4.9). Catalysed by dTMP kinase: SSUD12_1140.
- dUMP => Deoxyuridine. dUMP + H2O <=> Deoxyuridine + Orthophosphate (R02102, EC 3.1.3.5, 3.1.3.-). Catalysed by 2',3'-cyclic-nucleotide 2'-phosphodiesterase / 3'-nucleotidase / 5'-nucleotidase: sntC; 5'-nucleotidase / UDP-sugar diphosphatase: SSUD12_2082; pyrimidine 5'-nucleotidase: SSUD12_1080.
- Deoxyuridine => dUMP. ATP + Deoxyuridine <=> ADP + dUMP (R02099, EC 2.7.1.21). Catalysed by thymidine kinase: tdk (SSUD12_0944).
- Deoxyuridine <=> Uracil. Deoxyuridine + Orthophosphate <=> Uracil + 2-Deoxy-D-ribose 1-phosphate (R02484, EC 2.4.2.2). Catalysed by pyrimidine-nucleoside phosphorylase: SSUD12_0828.
- dTMP => Thymidine. dTMP + H2O <=> Thymidine + Orthophosphate (R01569, EC 3.1.3.5, 3.1.3.-). Catalysed by 2',3'-cyclic-nucleotide 2'-phosphodiesterase / 3'-nucleotidase / 5'-nucleotidase: sntC; 5'-nucleotidase / UDP-sugar diphosphatase: SSUD12_2082; pyrimidine 5'-nucleotidase: SSUD12_1080.
- Thymidine => dTMP. ATP + Thymidine <=> ADP + dTMP (R01567, EC 2.7.1.21). Catalysed by thymidine kinase: tdk.
- Thymidine <=> Thymine + 2-Deoxy-D-ribose 1-phosphate. Thymidine + Orthophosphate <=> Thymine + 2-Deoxy-D-ribose 1-phosphate (R01570, EC 2.4.2.2). Catalysed by pyrimidine-nucleoside phosphorylase: SSUD12_0828.
- dTTP => dTMP. dTTP + H2O <=> dTMP + Diphosphate (R11323, EC 3.6.1.-). Catalysed by nucleoside triphosphate pyrophosphatase: SSUD12_0884.
- UTP => UMP. UTP + H2O <=> UMP + Diphosphate (R00662, EC 3.6.1.-). Catalysed by nucleoside triphosphate pyrophosphatase: SSUD12_0884.
- UTP => dUTP. UTP + Formate <=> dUTP + CO2 + H2O (R11635, EC 1.1.98.6). Catalysed by ribonucleoside-triphosphate reductase (formate): nrdD (SSUD12_2084).
- CTP => CMP. CTP + H2O <=> CMP + Diphosphate (R00515, EC 3.6.1.-). Catalysed by nucleoside triphosphate pyrophosphatase: SSUD12_0884.
- Cytosine <=> Cytidine. Cytidine + Orthophosphate <=> Cytosine + alpha-D-Ribose 1-phosphate (R02296, EC 2.4.2.2). Catalysed by pyrimidine-nucleoside phosphorylase: SSUD12_0828.
- Cytidine => CMP. ATP + Cytidine <=> ADP + CMP (R00513, EC 2.7.1.48). Catalysed by uridine kinase: SSUD12_1589.
- CMP => Cytidine. CMP + H2O <=> Cytidine + Orthophosphate (R00511, EC 3.1.3.5, 3.1.3.-). Catalysed by 2',3'-cyclic-nucleotide 2'-phosphodiesterase / 3'-nucleotidase / 5'-nucleotidase: sntC; 5'-nucleotidase / UDP-sugar diphosphatase: SSUD12_2082; pyrimidine 5'-nucleotidase: SSUD12_1080.
- Cytidine => CMP. UTP + Cytidine <=> UDP + CMP (R00516). Catalysed by uridine kinase: SSUD12_1589.
- CMP <=> CDP. ATP + CMP <=> ADP + CDP (R00512, EC 2.7.4.25). Catalysed by CMP/dCMP kinase: cmk (SSUD12_0681).
- dCMP => dUMP. dCMP + H2O <=> dUMP + Ammonia (R01663, EC 3.5.4.12). Catalysed by dCMP deaminase: SSUD12_1580.
- dCMP => Deoxycytidine. dCMP + H2O <=> Deoxycytidine + Orthophosphate (R01664, EC 3.1.3.5, 3.1.3.-). Catalysed by 2',3'-cyclic-nucleotide 2'-phosphodiesterase / 3'-nucleotidase / 5'-nucleotidase: sntC; 5'-nucleotidase / UDP-sugar diphosphatase: SSUD12_2082; pyrimidine 5'-nucleotidase: SSUD12_1080.
- dCMP <=> dCDP. ATP + dCMP <=> ADP + dCDP (R01665, EC 2.7.4.25). Catalysed by CMP/dCMP kinase: cmk.
- 2'-Deoxy-5-hydroxymethylcytidine-5'-diphosphate => 2'-Deoxy-5-hydroxymethylcytidine-5'-triphosphate. 2'-Deoxy-5-hydroxymethylcytidine-5'-diphosphate + ATP <=> 2'-Deoxy-5-hydroxymethylcytidine-5'-triphosphate + ADP (R00139, EC 2.7.4.6). Catalysed by nucleoside-diphosphate kinase: ndk.
- Deoxycytidine => Deoxyuridine. Deoxycytidine + H2O <=> Deoxyuridine + Ammonia (R02485, EC 3.5.4.5). Catalysed by cytidine deaminase: SSUD12_0830.
- Cytidine => CMP. GTP + Cytidine <=> GDP + CMP (R00517, EC 2.7.1.48). Catalysed by uridine kinase: SSUD12_1589.
- Cytidine => CMP. dATP + Cytidine <=> dADP + CMP (R01548). Catalysed by uridine kinase: SSUD12_1589.
- Cytidine => Uridine. Cytidine + H2O <=> Uridine + Ammonia (R01878, EC 3.5.4.5). Catalysed by cytidine deaminase: SSUD12_0830.
- Cytidine => CMP. dGTP + Cytidine <=> dGDP + CMP (R02091). Catalysed by uridine kinase: SSUD12_1589.
- Cytidine => CMP. dCTP + Cytidine <=> dCDP + CMP (R02371). Catalysed by uridine kinase: SSUD12_1589.
- Cytidine => CMP. dUTP + Cytidine <=> dUDP + CMP (R02372). Catalysed by uridine kinase: SSUD12_1589.
- CTP => dCTP. CTP + Formate <=> dCTP + CO2 + H2O (R11636, EC 1.1.98.6). Catalysed by ribonucleoside-triphosphate reductase (formate): nrdD.
- 2',3'-Cyclic UMP => 3'-UMP. 2',3'-Cyclic UMP + H2O <=> 3'-UMP (R03538, EC 3.1.4.16). Catalysed by 2',3'-cyclic-nucleotide 2'-phosphodiesterase / 3'-nucleotidase: cpdB (SSUD12_2070); 2',3'-cyclic-nucleotide 2'-phosphodiesterase / 3'-nucleotidase / 5'-nucleotidase: sntC.
- 3'-UMP => Uridine. 3'-UMP + H2O <=> Uridine + Orthophosphate (R01877, EC 3.1.3.6). Catalysed by 2',3'-cyclic-nucleotide 2'-phosphodiesterase / 3'-nucleotidase: cpdB; 2',3'-cyclic-nucleotide 2'-phosphodiesterase / 3'-nucleotidase / 5'-nucleotidase: sntC.
- 2',3'-Cyclic CMP => 3'-CMP. 2',3'-Cyclic CMP + H2O <=> 3'-CMP (R03929, EC 3.1.4.16). Catalysed by 2',3'-cyclic-nucleotide 2'-phosphodiesterase / 3'-nucleotidase: cpdB; 2',3'-cyclic-nucleotide 2'-phosphodiesterase / 3'-nucleotidase / 5'-nucleotidase: sntC.
- 3'-CMP => Cytidine. 3'-CMP + H2O <=> Cytidine + Orthophosphate (R02370, EC 3.1.3.6). Catalysed by 2',3'-cyclic-nucleotide 2'-phosphodiesterase / 3'-nucleotidase: cpdB; 2',3'-cyclic-nucleotide 2'-phosphodiesterase / 3'-nucleotidase / 5'-nucleotidase: sntC.

## Compounds on the reference map, across all species
UDP; DNA; RNA; CMP; CTP; L-Glutamine; UTP; Urea; beta-Alanine; UMP; Uracil; CDP; 5-Phospho-alpha-D-ribose 1-diphosphate; Carbamoyl phosphate; Thymine; Thymidine; 3-Oxopropanoate; dCMP; Orotate; Uridine; (S)-Dihydroorotate; dTDP; dTMP; dUMP; Cytosine; Malonate; 5,6-Dihydrouracil; N-Carbamoyl-L-aspartate; dCTP; dTTP; dUTP; Cytidine; Deoxyuridine; 2-Deoxy-D-ribose 1-phosphate; dCDP; Barbiturate; Deoxycytidine; 3',5'-Cyclic CMP; 3-Hydroxypropanoate; Orotidine 5'-phosphate; Pseudouridine 5'-phosphate; (R)-3-Amino-2-methylpropanoate; dUDP; 3'-UMP; Carbamate; Pseudouridine; Methylmalonate; 2',3'-Cyclic CMP; 2',3'-Cyclic UMP; 5-Methylcytosine; 3-Ureidopropionate; 5-Hydroxymethyldeoxycytidylate; 5-Methylbarbiturate; 3'-CMP; P1,P4-Bis(5'-uridyl) tetraphosphate; 2'-Deoxy-5-hydroxymethylcytidine-5'-diphosphate; 2'-Deoxy-5-hydroxymethylcytidine-5'-triphosphate; 3-Oxo-3-ureidopropanoate; (Z)-3-Ureidoacrylate peracid; (Z)-3-Peroxyaminoacrylate; Aminoacrylate; Ureidoacrylate; 3-Oxo-3-ureidoisobutyrate; (R)-5,6-Dihydrothymine; (R)-3-Ureidoisobutyrate; 3',5'-Cyclic UMP

This pathway is Pyrimidine metabolism - Streptococcus suis D12 (serotype 9).
KEGG pathway ssk00240
Class: Metabolism > Nucleotide metabolism

## Modules complete in this genome
- Pyrimidine ribonucleotide biosynthesis, UMP => UDP/UTP,CDP/CTP (M00052)
- Deoxyribonucleotide biosynthesis, ADP/GDP/CDP/UDP => dATP/dGTP/dCTP/dUTP (M00053)
- Pyrimidine deoxyribonucleotide biosynthesis, UDP => dTTP (M00938)

## Related pathways
- Pentose phosphate pathway; Arginine biosynthesis; Alanine, aspartate and glutamate metabolism; Valine, leucine and isoleucine degradation
